phaeogem Pleurocladia lacustris: phosphopantothenate biosynthesis I
Organism: Pleurocladia lacustris
4 reactions and 12 genes.

1. 5,10-Methylenetetrahydrofolate:3-methyl-2-oxobutanoate (3-CH3-2-OXOBUTANOATE-OH-CH3-XFER-RXN)
   a 5,10-methylenetetrahydrofolate + 3-methyl-2-oxobutanoate + H2O ⇌ 2-dehydropantoate + a tetrahydrofolate  (cytosol)
   Genes: (P_lacustris_contig513_11518_1) or (P_lacustris_contig1184_1398_1) or (P_lacustris_contig1184_1399_1 and P_lacustris_contig1184_1398_1) or (P_lacustris_contig1184_1399_1)

2. (R)-Pantoate:NADP+ 2-oxidoreductase (2-DEHYDROPANTOATE-REDUCT-RXN)
   2-dehydropantoate + NADPH + H+ → NADP+ + (R)-pantoate  (cytosol)
   Genes: (P_lacustris_contig579_12243_1) or (P_lacustris_contig24_7188_1) or (P_lacustris_contig14_2781_1) or (P_lacustris_contig579_12242_1)

3. (R)-Pantoate:beta-alanine ligase (AMP-forming) (PANTOATE-BETA-ALANINE-LIG-RXN)
   β-alanine + (R)-pantoate + ATP → H+ + (R)-pantothenate + diphosphate + AMP  (cytosol)
   Genes: P_lacustris_contig513_11518_1

4. ATP:pantothenate 4'-phosphotransferase (PANTOTHENATE-KIN-RXN)
   ATP + (R)-pantothenate → H+ + (R)-4'-phosphopantothenate + ADP  (cytosol)
   Genes: (P_lacustris_contig1003_136_1) or (P_lacustris_contig348_9231_1) or (P_lacustris_contig1901_5282_1) or (P_lacustris_contig1003_136_1 and P_lacustris_contig1003_135_1) or (P_lacustris_contig2190_6453_1)